Organism: Thiorhodococcus drewsii AZ1. Proteins placed by automatic annotation (unreviewed entries).

Sub-pathway: 5-phospho-alpha-D-ribose 1-diphosphate from D-ribose 5-phosphate (route I)
Step 1 of 1: ribose-phosphate diphosphokinase (EC 2.7.6.1). Genes: prs (ThidrDRAFT_1718, G2E0A5)
  D-ribose 5-phosphate + ATP = 5-phospho-alpha-D-ribose 1-diphosphate + AMP + H(+) [RHEA:15609]

Pathway: 5-phospho-alpha-D-ribose 1-diphosphate biosynthesis (metabolic intermediate biosynthesis) in Thiorhodococcus drewsii AZ1.
